A KEGG organism pathway
Organism: Thalassospira sp. GO-4 (Prokaryotes > Bacteria > Alphaproteobacteria > Thalassospira)
Derived from the reference map by orthology, which does not show that the pathway is active here.

Reactions:
- Anthranilate => Anthraniloyl-CoA. ATP + Anthranilate + CoA <=> AMP + Diphosphate + Anthraniloyl-CoA (R00982, EC 6.2.1.32). Catalysed by 2-aminobenzoate-CoA ligase: M9H61_20320.
- Anthraniloyl-CoA => 2-Amino-5-oxocyclohex-1-enecarbonyl-CoA. Anthraniloyl-CoA + Oxygen + 2 NADH + 2 H+ <=> 2-Amino-5-oxocyclohex-1-enecarbonyl-CoA + H2O + 2 NAD+ (R03998, EC 1.14.13.40). Catalysed by anthraniloyl-CoA monooxygenase: M9H61_20295.
- Anthraniloyl-CoA => 2-Amino-5-oxocyclohex-1-enecarbonyl-CoA. Anthraniloyl-CoA + Oxygen + 2 NADPH + 2 H+ <=> 2-Amino-5-oxocyclohex-1-enecarbonyl-CoA + H2O + 2 NADP+ (R03999, EC 1.14.13.40). Catalysed by anthraniloyl-CoA monooxygenase: M9H61_20295.
- Benzoyl phosphate => Benzoate. Benzoyl phosphate + H2O <=> Benzoate + Orthophosphate (R01421, EC 3.6.1.7). Catalysed by acylphosphatase: M9H61_01015.
- 4-Hydroxyphenylglyoxylate => 4-Hydroxybenzaldehyde. 4-Hydroxyphenylglyoxylate <=> 4-Hydroxybenzaldehyde + CO2 (R02672, EC 4.1.1.7). Catalysed by benzoylformate decarboxylase: mdlC (M9H61_10685).
- alpha-Oxo-benzeneacetic acid => Benzaldehyde. alpha-Oxo-benzeneacetic acid <=> Benzaldehyde + CO2 (R01764, EC 4.1.1.7). Catalysed by benzoylformate decarboxylase: mdlC.
- Phenol => 4-Hydroxybenzoate. 4-Hydroxybenzoate <=> Phenol + CO2 (R01238, EC 4.1.1.61). Catalysed by flavin prenyltransferase: M9H61_20165.
- Crotonoyl-CoA => (S)-3-Hydroxybutanoyl-CoA. (S)-3-Hydroxybutanoyl-CoA <=> Crotonoyl-CoA + H2O (R03026, EC 4.2.1.17). Catalysed by enoyl-CoA hydratase: M9H61_13235.
- 2-Pyrone-4,6-dicarboxylate => (1E)-4-Oxobut-1-ene-1,2,4-tricarboxylate. 2-Pyrone-4,6-dicarboxylate + H2O <=> (1E)-4-Oxobut-1-ene-1,2,4-tricarboxylate (R04277, EC 3.1.1.57). Catalysed by 2-pyrone-4,6-dicarboxylate lactonase: M9H61_06140, M9H61_18830.

This pathway is Aminobenzoate degradation - Thalassospira sp. GO-4.
KEGG pathway thgo00627
Class: Metabolism > Xenobiotics biodegradation and metabolism
